Mismatch repair - Daucus carota (carrot)
KEGG pathway dcr03430
Organism: Daucus carota (carrot) (Eukaryotes > Plants > Eudicots > Parsley family)
Projected from a reference pathway through KEGG orthologs, so not all of it need apply to this organism.
Class: Genetic Information Processing > Replication and repair

## Genes
  108199653: uncharacterized protein LOC108199653 isoform X1 [K07456]
  108211510: single-stranded DNA-binding protein, mitochondrial [K03111]
  108210808: DNA mismatch repair protein PMS1 isoform X1 [K10858]
  108223778: DNA mismatch repair protein MLH1 [K08734]
  108211379: DNA mismatch repair protein MSH7 [K08737]
  108223219: DNA mismatch repair protein MSH6 [K08737]
  108192774: DNA mismatch repair protein MSH2 [K08735]
  108210556: DNA mismatch repair protein MSH3 isoform X1 [K08736]
  108223245: DNA mismatch repair protein MLH3 isoform X1 [K08739]
  108223107: replication factor [K10754]
